Protoporphyrin-IX biosynthesis in Rhodococcus spelaei

Class: Porphyrin-containing compound metabolism. Proteins placed by automatic annotation (unreviewed entries).

Sub-pathway: 5-aminolevulinate from L-glutamyl-tRNA(Glu)
Step 1 of 2: glutamyl-tRNA reductase (EC 1.2.1.70). Genes: hemA (FK531_12345, A0A541B8F5)
  (S)-4-amino-5-oxopentanoate + tRNA(Glu) + NADP(+) = L-glutamyl-tRNA(Glu) + NADPH + H(+) [RHEA:12344]
Step 2 of 2: glutamate-1-semialdehyde 2,1-aminomutase (EC 5.4.3.8). Genes: hemL (FK531_12445, A0A541B8I3)
  (S)-4-amino-5-oxopentanoate = 5-aminolevulinate [RHEA:14265]

Sub-pathway: coproporphyrinogen-III from 5-aminolevulinate
Step 1 of 4: porphobilinogen synthase (EC 4.2.1.24). Genes: hemB (FK531_12360, A0A541B8F2)
  2 5-aminolevulinate = porphobilinogen + 2 H2O + H(+) [RHEA:24064]
Step 4 of 4: uroporphyrinogen decarboxylase (EC 4.1.1.37). Genes: hemE (FK531_17510, A0A541B1Z3)
  uroporphyrinogen III + 4 H(+) = coproporphyrinogen III + 4 CO2 [RHEA:19865]
